MapMan bin: RNA processing > pre-RNA splicing > U2-type-intron-specific major spliceosome > U4/U6 U5 small nuclear ribonucleoprotein particle (snRNP) > protein factor (SNU23)
Species: Marchantia polymorpha
Database: MapMan bin assignment (MapMan store resource 538)
Identifier: 16.1.1.5.2
Parent bin: RNA processing > pre-RNA splicing > U2-type-intron-specific major spliceosome > U4/U6 U5 small nuclear ribonucleoprotein particle (snRNP)

Genes assigned to this bin (1):
- mapoly0111s0002
